L-histidine biosynthesis in Corynebacterium pseudopelargi
Subsystem of Corynebacterium-Pseudopelargi (paromita98/RECONSTRUCTION-OF-GENOME-SCALE-METABOLIC-MODEL), a genome-scale metabolic model of Corynebacterium pseudopelargi. It holds 11 reactions and 8 genes.

1. 1-(5-phospho-D-ribosyl)-ATP:diphosphate phospho-alpha-D-ribosyl-transferase, EC 2.4.2.17
   ATP + PRPP -> PPi + H+ + Phosphoribosyl-ATP  (cytosol)
   Genes: NZ_CP033898_1_1199399_1200241

2. Phosphoribosyl-ATP pyrophosphohydrolase, EC 3.6.1.31
   H2O + Phosphoribosyl-ATP -> PPi + 2 H+ + Phosphoribosyl-AMP  (cytosol)

3. 1-(5-phospho-D-ribosyl)-AMP 1,6-hydrolase, EC 3.5.4.19
   H2O + Phosphoribosyl-AMP <-> phosphoribosylformiminoaicar-phosphate  (cytosol)

4. N-(5'-Phospho-D-ribosylformimino)-5-amino-1- (5''-phospho-D-ribosyl)-4-imidazolecarboxamide ketol-isomerase, EC 5.3.1.16
   H+ + phosphoribosylformiminoaicar-phosphate <-> phosphoribulosylformimino-AICAR-phosphate  (cytosol)
   Genes: NZ_CP033898_1_862376_863101

5. Imidazole-glycerol-3-phosphate synthase, EC 4.3.2.10
   2 H+ + L-Glutamate + D-erythro-imidazol-glycerol-phosphate + AICAR <-> L-Glutamine + phosphoribulosylformimino-AICAR-phosphate  (cytosol)
   Genes: NZ_CP033898_1_861695_862324 and NZ_CP033898_1_863871_864641

6. L-Histidinol-phosphate phosphohydrolase, EC 3.1.3.15
   H2O + L-histidinol-phosphate -> Phosphate + L-Histidinol  (cytosol)
   Genes: NZ_CP033898_1_1760774_1761484

7. L-Histidinol:NAD+ oxidoreductase, EC 1.1.1.23
   H2O + 2 NAD + L-Histidinol -> 3 H+ + 2 NADH + L-Histidine  (cytosol)
   Genes: NZ_CP033898_1_856553_857848

8. L-Histidinol:NAD+ oxidoreductase, EC 1.1.1.23
   NAD + L-Histidinol <-> H+ + NADH + L-Histidinal  (cytosol)
   Genes: NZ_CP033898_1_856553_857848

9. L-Histidinal:NAD+ oxidoreductase, EC 1.1.1.23
   H2O + NAD + L-Histidinal -> 2 H+ + NADH + L-Histidine  (cytosol)
   Genes: NZ_CP033898_1_856553_857848

10. 5-Amino-2-oxopentanoate:2-oxoglutarate aminotransferase, EC 2.6.1.9
   2-Oxoglutarate + L-histidinol-phosphate <-> L-Glutamate + imidazole acetol-phosphate  (cytosol)
   Genes: NZ_CP033898_1_858043_859131

11. D-erythro-1-(Imidazol-4-yl)glycerol 3-phosphate hydro-lyase, EC 4.2.1.19
   D-erythro-imidazol-glycerol-phosphate -> H2O + imidazole acetol-phosphate  (cytosol)
   Genes: NZ_CP033898_1_859268_859825